Cytoskeleton organisation > microfilament network > myosin microfilament-based motor protein activities
Trochodendron aralioides, MapMan bin assignment (PLAZA 5.0)

Identifier: 20.2.4
Parent bin: Cytoskeleton organisation > microfilament network
Child terms with annotated genes: Cytoskeleton organisation > microfilament network > myosin microfilament-based motor protein activities > class XI myosin (10); Cytoskeleton organisation > microfilament network > myosin microfilament-based motor protein activities > class VIII myosin (3); Cytoskeleton organisation > microfilament network > myosin microfilament-based motor protein activities > myosin receptor (MyoB) (8); Cytoskeleton organisation > microfilament network > myosin microfilament-based motor protein activities > myosin adaptor protein (MadA) (4); Cytoskeleton organisation > microfilament network > myosin microfilament-based motor protein activities > myosin adaptor protein (MadB) (6)

Cytoskeleton organisation > microfilament network > myosin microfilament-based motor protein activities > class XI myosin (10):
TAR362G0830, TAR623G0225, TAR623G1580, TAR624G0222, TAR624G0360, TAR633G1199, TAR633G1284, TAR633G2405, TAR636G1291, TAR636G2747

Cytoskeleton organisation > microfilament network > myosin microfilament-based motor protein activities > class VIII myosin (3):
- TAR624G0601
- TAR626G1962
- TAR629G2757

Cytoskeleton organisation > microfilament network > myosin microfilament-based motor protein activities > myosin receptor (MyoB) (8):
TAR365G0784 TAR365G0801 TAR371G0372 TAR374G1686 TAR622G1439 TAR629G0701 TAR629G1109 TAR636G0853

Cytoskeleton organisation > microfilament network > myosin microfilament-based motor protein activities > myosin adaptor protein (MadA) (4):
- TAR633G1795
- TAR633G0327
- TAR623G0687
- TAR362G0545

Cytoskeleton organisation > microfilament network > myosin microfilament-based motor protein activities > myosin adaptor protein (MadB) (6):
TAR629G3348 TAR383G0962 TAR677G0007 TAR170G0001 TAR626G1933 TAR020G0001
